L-valine biosynthesis in Guillardia theta CCMP2712

Class: Amino-acid biosynthesis. Proteins placed by automatic annotation (unreviewed entries).

Sub-pathway: L-valine from pyruvate
Step 1 of 4: acetolactate synthase (EC 2.2.1.6). Genes: EGPrGTG00000000111 (A0A0C3SG53), EGPrGTG00000000007 (A0A0C3SGF1)
  2 pyruvate + H(+) = (2S)-2-acetolactate + CO2 [RHEA:25249]
Step 3 of 4: dihydroxy-acid dehydratase (EC 4.2.1.9). Genes: GUITHDRAFT_157264 (L1JRM8)
  (2R)-2,3-dihydroxy-3-methylbutanoate = 3-methyl-2-oxobutanoate + H2O [RHEA:24809]
  (2R,3R)-2,3-dihydroxy-3-methylpentanoate = (S)-3-methyl-2-oxopentanoate + H2O [RHEA:27694]
Step 3 of 4: dihydroxy-acid dehydratase (EC 4.2.1.9). Genes: GUITHDRAFT_191975 (L1IMD9)
  (2R,3R)-2,3-dihydroxy-3-methylpentanoate = (S)-3-methyl-2-oxopentanoate + H2O [RHEA:27694]
  (2R)-2,3-dihydroxy-3-methylbutanoate = 3-methyl-2-oxobutanoate + H2O [RHEA:24809]

Not placed at a step:
Other members. Genes: GUITHDRAFT_159488 (L1JJI2)
